MapMan bin: Vesicle trafficking > Golgi-ER retrograde trafficking > protein cargo receptor activities > membrane protein cargo receptor (RER1)
Species: Marchantia polymorpha
Database: MapMan bin assignment (PLAZA 5.0)
Identifier: 22.2.2.5
Parent bin: Vesicle trafficking > Golgi-ER retrograde trafficking > protein cargo receptor activities

Genes assigned to this bin (1):
- Mapoly0028s0076
